AMP biosynthesis via de novo pathway in Trichophyton soudanense CBS 452.61

Class: Purine metabolism. Proteins placed by automatic annotation (unreviewed entries).

Sub-pathway: AMP from IMP
Step 1 of 2: adenylosuccinate synthase (EC 6.3.4.4). Genes: H105_01007 (A0A022Y4I2)
  IMP + L-aspartate + GTP = N(6)-(1,2-dicarboxyethyl)-AMP + GDP + phosphate + 2 H(+) [RHEA:15753]
Step 2 of 2: adenylosuccinate lyase (EC 4.3.2.2). Genes: H105_03405 (A0A022XW63)
  (2S)-2-[5-amino-1-(5-phospho-beta-D-ribosyl)imidazole-4-carboxamido]succinate = 5-amino-1-(5-phospho-beta-D-ribosyl)imidazole-4-carboxamide + fumarate [RHEA:23920]
  N(6)-(1,2-dicarboxyethyl)-AMP = fumarate + AMP [RHEA:16853]
